Chromatin organisation > post-translational histone modification > histone lysine methylation > class-I histone methyltransferase activities > PRC2 histone methylation complex
Marchantia polymorpha, MapMan bin assignment (PLAZA 5.0)

Identifier: 12.3.3.2.1
Parent bin: Chromatin organisation > post-translational histone modification > histone lysine methylation > class-I histone methyltransferase activities
Child terms with annotated genes: Chromatin organisation > post-translational histone modification > histone lysine methylation > class-I histone methyltransferase activities > PRC2 histone methylation complex > VRN/FIS/EMF core subcomplexes (6); Chromatin organisation > post-translational histone modification > histone lysine methylation > class-I histone methyltransferase activities > PRC2 histone methylation complex > associated protein factors (3)

Chromatin organisation > post-translational histone modification > histone lysine methylation > class-I histone methyltransferase activities > PRC2 histone methylation complex > VRN/FIS/EMF core subcomplexes (6):
Mapoly0006s0078, Mapoly0010s0166, Mapoly0084s0024, Mapoly0084s0051, Mapoly0092s0032, Mapoly0101s0048

Chromatin organisation > post-translational histone modification > histone lysine methylation > class-I histone methyltransferase activities > PRC2 histone methylation complex > associated protein factors (3):
Mapoly0022s0028, Mapoly0046s0031, Mapoly0068s0063
